A KEGG organism pathway
Organism: Euwallacea similis (Eukaryotes > Animals > Insects > Coleoptera)
The steps and any description are KEGG's general ones. This genome's genes are matched to them by orthology.

[Interactions and regulation (reference wiring, genes placed by orthology)]
  Key: -> activation, -| inhibition, => induced expression, =| repressed expression, --- binding, -+- dissociation, ..> indirect effect, -/- lost interaction, ... state change.
  L-Glutamate is linked to 136413615 [GRM5], mGluR, Nmdar1/Nmdar2/136407996 [GRIN3A], 136411399 [GRIA3] and 136411151 [SLC1A1] (relation type not given)
  136413615 [GRM5] -> 136414050 [GNAQ]/136420164 [GNAQ]; Galphas
  136414050 [GNAQ]/136420164 [GNAQ] -> Plc21C/norpA
  Plc21C/norpA is linked to Pkc53E via Diacylglycerol
  Galphas -> rut group (rut, Adcy2, Ac3, Adcy8, Ac13E, 136417308 [ADCY5])
  rut group is linked to Pka-C1/136416972 [PKA] via 3',5'-Cyclic AMP
  mGluR -> Gbeta5 group (Gbeta5, Galphai, Galphao, Gbeta13F, Ggamma30A)
  Gbeta5 group -| rut group
  Calcium cation/Sodium cation is linked to Nmdar1/Nmdar2/136407996 [GRIN3A] (relation type not given)
  Sodium cation is linked to 136411399 [GRIA3] (relation type not given)
  L-Adrenaline/L-Noradrenaline is linked to 136415099 [ADRA1B] and 136410951 [SLC6A2] (relation type not given)
  136415099 [ADRA1B] -> 136414050 [GNAQ]/136420164 [GNAQ]
  L-Adrenaline/L-Noradrenaline is linked to Vmat/136418806 [SLC18A1_2] (relation type not given)
  L-Glutamate is linked to VGlut/136411973 [SLC17A6_7_8] (relation type not given)
  Histamine is linked to Vmat/136418806 [SLC18A1_2] (relation type not given)
  4-Aminobutanoate is linked to GABA-B-R3/GABA-B-R2/GABA-B-R1, Grd group (Grd, Lcch3, Rdl, 136408460 [GABRA]) and Gat/136418793 [SLC6A1] (relation type not given)
  GABA-B-R3/GABA-B-R2/GABA-B-R1 -> Gbeta5 group
  Glycine is linked to 136410769 [SLC6A5_9]/136414956 [SLC6A5_9] (relation type not given)
  4-Aminobutanoate is linked to mah/VGAT (relation type not given)
  Acetylcholine is linked to mAChR-A/mAChR-B (relation type not given)
  mAChR-A/mAChR-B -> 136414050 [GNAQ]/136420164 [GNAQ]
  Glycine is linked to mah/VGAT (relation type not given)
  Adenosine is linked to AdoR (relation type not given)
  AdoR -> Gbeta5 group
  136410179 [ACHE] is linked to ChAT via Choline
  ChAT is linked to VAChT via Acetylcholine
  Dopamine is linked to Dop1R1, Dop2R and DAT (relation type not given)
  Dop1R1 -> 136414050 [GNAQ]/136420164 [GNAQ]
  Dop2R -> Gbeta5 group
  Gbeta5 group -| 136417308 [ADCY5]
  Galphas -> 136417308 [ADCY5]
  136417308 [ADCY5] is linked to Pka-C1/136416972 [PKA] via 3',5'-Cyclic AMP
  Dopamine is linked to Vmat/136418806 [SLC18A1_2] (relation type not given)
  Serotonin is linked to 136415273 [HTR2]/5-HT2B/5-HT2A, 5-HT7, 136409859 [HTR1]/136413467 [HTR1] and SerT (relation type not given)
  136409859 [HTR1]/136413467 [HTR1] -> Gbeta5 group
  5-HT7 -> Galphas
  136415273 [HTR2]/5-HT2B/5-HT2A -> 136414050 [GNAQ]/136420164 [GNAQ]
  136415759 [TACR3]/136419599 [TACR3]/136419600 [TACR3] -> 136414050 [GNAQ]/136420164 [GNAQ]
  Serotonin is linked to Vmat/136418806 [SLC18A1_2] (relation type not given)

[Genes]
  136413615: LOW QUALITY PROTEIN: metabotropic glutamate receptor 5-like [K04604]
  136414050: G protein alpha q subunit [K04634]
  136420164: guanine nucleotide-binding protein G(q) subunit alpha [K04634]
  Plc21C (136412886): (RefSeq) 1-phosphatidylinositol 4,5-bisphosphate phosphodiesterase classes I and II isoform X1 [K05858; EC 3.1.4.11]
  norpA (136417477): (RefSeq) 1-phosphatidylinositol 4,5-bisphosphate phosphodiesterase isoform X1 [K05858; EC 3.1.4.11]
  Pkc53E (136419495): (RefSeq) protein kinase C, brain isozyme isoform X1 [K02677; EC 2.7.11.13]
  Galphas (136417320): (RefSeq) guanine nucleotide-binding protein G(s) subunit alpha [K04632]
  rut (136418676): (RefSeq) adenylate cyclase type 1 isoform X1 [K08041; EC 4.6.1.1]
  Adcy2 (136411754): (RefSeq) adenylate cyclase type 2 isoform X1 [K08042; EC 4.6.1.1]
  Ac3 (136414573): (RefSeq) adenylate cyclase type 3 [K08043; EC 4.6.1.1]
  136417308: adenylate cyclase type 6 isoform X1 [K08045; EC 4.6.1.1]
  Adcy8 (136412159): (RefSeq) adenylate cyclase type 8 [K08048; EC 4.6.1.1]
  Ac13E (136408445): (RefSeq) adenylate cyclase type 9 [K08049; EC 4.6.1.1]
  Pka-C1 (136414799): (RefSeq) cAMP-dependent protein kinase catalytic subunit 1 [K04345; EC 2.7.11.11]
  136416972: cAMP-dependent protein kinase catalytic subunit beta-like [K04345; EC 2.7.11.11]
  mGluR (136409581): (RefSeq) metabotropic glutamate receptor isoform X1 [K04606]
  Galphai (136409467): (RefSeq) G protein alpha i subunit [K04630]
  Galphao (136408586): (RefSeq) guanine nucleotide-binding protein G(o) subunit alpha isoform X1 [K04534]
  Gbeta13F (136412705): (RefSeq) guanine nucleotide-binding protein subunit beta-1 [K04536]
  Gbeta5 (136418409): (RefSeq) guanine nucleotide-binding protein subunit beta-5 [K04539]
  Ggamma30A (136416365): (RefSeq) guanine nucleotide-binding protein subunit gamma-e [K04547]
  Nmdar1 (136408197): (RefSeq) glutamate [NMDA] receptor subunit 1 isoform X1 [K05208]
  Nmdar2 (136411309): (RefSeq) glutamate receptor ionotropic, NMDA 2B isoform X1 [K05210]
  136407996: uncharacterized protein isoform X1 [K05213]
  136411399: glutamate receptor 1-like isoform X1 [K05199]
  136411151: excitatory amino acid transporter 3-like [K05612]
  136411973: putative inorganic phosphate cotransporter [K12302]
  VGlut (136413937): (RefSeq) vesicular glutamate transporter 1 [K12302]
  GABA-B-R3 (136413166): (RefSeq) gamma-aminobutyric acid type B receptor subunit 2 [K04615]
  GABA-B-R2 (136415037): (RefSeq) gamma-aminobutyric acid type B receptor subunit 2 isoform X1 [K04615]
  GABA-B-R1 (136415892): (RefSeq) gamma-aminobutyric acid type B receptor subunit 1 [K04615]
  136408460: gamma-aminobutyric acid receptor subunit alpha-2 [K05175]
  Grd (136416150): (RefSeq) gamma-aminobutyric acid receptor alpha-like [K05175]
  Lcch3 (136408463): (RefSeq) gamma-aminobutyric acid receptor subunit beta-like isoform X1 [K05181]
  Rdl (136411849): (RefSeq) gamma-aminobutyric acid receptor subunit beta isoform X1 [K05181]
  Gat (136414793): (RefSeq) sodium- and chloride-dependent GABA transporter 1 [K05034]
  136418793: sodium- and chloride-dependent GABA transporter 1-like isoform X1 [K05034]
  mah (136408677): (RefSeq) uncharacterized protein mah [K15015]
  VGAT (136419591): (RefSeq) vesicular inhibitory amino acid transporter [K15015]
  136410769: sodium-dependent nutrient amino acid transporter 1-like [K05038]
  136414956: sodium- and chloride-dependent glycine transporter 1-like [K05038]
  mAChR-A (136417440): (RefSeq) muscarinic acetylcholine receptor DM1 isoform X1 [K04131]
  mAChR-B (136418027): (RefSeq) muscarinic acetylcholine receptor gar-2 isoform X1 [K04131]
  136410179: acetylcholinesterase-like [K01049; EC 3.1.1.7]
  ChT (136412320): (RefSeq) high-affinity choline transporter 1 [K14387]
  ChAT (136412080): (RefSeq) choline O-acetyltransferase [K00623; EC 2.3.1.6]
  VAChT (136412081): (RefSeq) vesicular acetylcholine transporter [K14636]
  Dop1R1 (136409806): dopamine receptor 1-like [K04144]
  Dop2R (136414154): (RefSeq) dopamine D2-like receptor isoform X1 [K04145]
  DAT (136408737): (RefSeq) sodium-dependent dopamine transporter [K05036]
  Vmat (136417442): (RefSeq) synaptic vesicular amine transporter [K08155]
  136418806: synaptic vesicular amine transporter-like [K08155]
  136415273: 5-hydroxytryptamine receptor 2C-like [K04157]
  5-HT2B (136415912): (RefSeq) D(2) dopamine receptor [K04157]
  5-HT2A (136418345): 5-hydroxytryptamine receptor 2C-like [K04157]
  5-HT7 (136413468): 5-hydroxytryptamine receptor 1-like [K04163]
  136409859: 5-hydroxytryptamine receptor-like isoform X1 [K04153]
  136413467: 5-hydroxytryptamine receptor-like [K04153]
  SerT (136415617): (RefSeq) sodium-dependent serotonin transporter [K05037]
  136415099: octopamine receptor beta-2R isoform X1 [K04136]
  136410951: sodium-dependent noradrenaline transporter-like [K05035]
  AdoR (136416652): adenosine receptor A2b-like [K04266]
  136415759: uncharacterized protein isoform X1 [K04224]
  136419599: tachykinin-like peptides receptor 86C isoform X1 [K04224]
  136419600: orexin receptor type 2-like [K04224]

This pathway is Neuroactive ligand signaling - Euwallacea similis.
KEGG pathway esim04082
Class: Environmental Information Processing > Signaling molecules and interaction
